EMBL GEMs Bacillus kribbensis DSM 17871: Purine and Pyrimidine Biosynthesis
Organism: Bacillus kribbensis DSM 17871
18 reactions and 18 genes.
The model file names no subsystems; reactions are grouped by the subsystem or pathway that their identifiers have in BiGG, VMH, KEGG or MetaCyc, so a group may be only a fragment of its pathway.

- L-Aspartate + Carbamoyl phosphate -> N-Carbamoyl-L-aspartate + H+ + Phosphate in the cytosol. Aspartate carbamoyltransferase (EC 2.1.3.2), no gene assigned.
- (S)-Dihydroorotate + H2O <-> N-Carbamoyl-L-aspartate + H+ in the cytosol. Dihydroorotase (EC 3.5.2.3), encoded by WP_026692098.1.
- ATP + L-Glutamine + H2O + UTP -> ADP + CTP + L-Glutamate + 2 H+ + Phosphate in the cytosol. CTP synthase (glutamine) (EC 6.3.4.2), encoded by WP_026695972.1.
- (S)-Dihydroorotate + O2 -> Hydrogen peroxide + Orotate in the cytosol. Dihydoorotic acid dehydrogenase  irreversible (EC 1.3.99.11), encoded by WP_026692094.1 and WP_026692095.1.
- Orotidine 5'-phosphate + Diphosphate <-> Orotate + 5-Phospho-alpha-D-ribose 1-diphosphate in the cytosol. Orotate phosphoribosyltransferase (EC 2.4.2.10), encoded by WP_026692092.1.
- L-Glutamine + H2O + 5-Phospho-alpha-D-ribose 1-diphosphate -> L-Glutamate + Diphosphate + 5-Phospho-beta-D-ribosylamine in the cytosol. Glutamine phosphoribosyldiphosphate amidotransferase (EC 2.4.2.14), encoded by WP_026695298.1.
- ATP + Glycine + 5-Phospho-beta-D-ribosylamine <-> ADP + N1-(5-Phospho-D-ribosyl)glycinamide + H+ + Phosphate in the cytosol. Phosphoribosylglycinamide synthase (EC 6.3.4.13), encoded by WP_026695294.1.
- 10-Formyltetrahydrofolate + N1-(5-Phospho-D-ribosyl)glycinamide <-> N2-Formyl-N1-(5-phospho-D-ribosyl)glycinamide + H+ + 5,6,7,8-Tetrahydrofolate in the cytosol. Phosphoribosylglycinamide formyltransferase (EC 2.1.2.2), encoded by WP_026695296.1.
- 10-Formyltetrahydrofolate + 5-Amino-1-(5-Phospho-D-ribosyl)imidazole-4-carboxamide <-> 5-Formamido-1-(5-phospho-D-ribosyl)imidazole-4-carboxamide + 5,6,7,8-Tetrahydrofolate in the cytosol. Phosphoribosylaminoimidazolecarboxamide formyltransferase (EC 2.1.2.3), encoded by WP_026695295.1.
- H+ + Orotidine 5'-phosphate -> CO2 + UMP in the cytosol. Orotidine-5'-phosphate decarboxylase (EC 4.1.1.23), encoded by WP_026692093.1.
- 5-amino-1-(5-phospho-D-ribosyl)imidazole-4-carboxylate + L-Aspartate + ATP -> (S)-2-[5-Amino-1-(5-phospho-D-ribosyl)imidazole-4-carboxamido]succinate + ADP + H+ + Phosphate in the cytosol. Phosphoribosylaminoimidazolesuccinocarboxamide synthase (EC 6.3.2.6), encoded by WP_026695302.1.
- (S)-2-[5-Amino-1-(5-phospho-D-ribosyl)imidazole-4-carboxamido]succinate <-> 5-Amino-1-(5-Phospho-D-ribosyl)imidazole-4-carboxamide + Fumarate in the cytosol. Adenylosuccinate lyase (EC 4.3.2.2), encoded by WP_026695303.1.
- N6-(1,2-Dicarboxyethyl)-AMP <-> AMP + Fumarate in the cytosol. Adenylsuccinate lyase (EC 4.3.2.2), encoded by WP_026695303.1.
- L-Aspartate + GTP + IMP -> N6-(1,2-Dicarboxyethyl)-AMP + GDP + 2 H+ + Phosphate in the cytosol. Adenylosuccinate synthase (EC 6.3.4.4), encoded by WP_026695839.1.
- DATP + GMP <-> DADP + GDP in the cytosol. Guanylate kinase  GMPdATP (EC 2.7.4.8), encoded by WP_026692087.1.
- GMP + 2 H+ + NADPH -> IMP + NADP+ + Ammonium in the cytosol. GMP reductase (EC 1.7.1.7), encoded by WP_026695585.1.
- H2O + IMP + NAD+ -> H+ + NADH + Xanthosine 5'-phosphate in the cytosol. IMP dehydrogenase (EC 1.1.1.205), encoded by WP_026693545.1 or WP_081416016.1.
- ATP + L-Glutamine + H2O + Xanthosine 5'-phosphate -> AMP + L-Glutamate + GMP + 2 H+ + Diphosphate in the cytosol. GMP synthase (EC 6.3.5.2), encoded by WP_026693097.1.